Enterococcus cecorum 127

Carbohydrate-active enzymes of this genome, by CAZy family (locus or protein name [GenBank protein]).
Taxonomy ID: 44008
Lineage: cellular organisms; Bacteria; Bacillati; Bacillota; Bacilli; Lactobacillales; Enterococcaceae; Enterococcus
Glycoside Hydrolases (GH) in 34 proteins; GlycosylTransferases (GT) in 30 proteins; Carbohydrate Esterases (CE) in 2 proteins; Carbohydrate-Binding Modules (CBM) in 7 proteins

GH1 (8): V4S36_00245 [XBG75474.1]; V4S36_02480 [XBG75852.1]; V4S36_08440 [XBG74486.1]; V4S36_02450 [XBG75846.1]; V4S36_13645 [XBG75420.1]; V4S36_10550 [XBG74868.1]; V4S36_00265 [XBG75478.1]; V4S36_00570 [XBG75534.1]
GH2 (1): V4S36_12980 (UidA) [XBG75312.1]
GH3 (1): V4S36_12950 [XBG75306.1]
GH13 (5): V4S36_03255 [XBG75997.1]; V4S36_05700 (fragment) [XBG76433.1]; V4S36_10130 (GtfA) [XBG74791.1]; V4S36_03250 [XBG75996.1]; V4S36_12930 [XBG75303.1]
GH13+CBM20 (1): V4S36_00970 [XBG75585.1]
GH20 (1): V4S36_02445 [XBG75845.1]
GH23 (2): V4S36_04265 [XBG76168.1]; V4S36_00105 [XBG75447.1]
GH32 (2): V4S36_06490 [XBG76577.1]; V4S36_03190 [XBG75986.1]
GH35 (1): V4S36_11705 [XBG75079.1]
GH36 (1): V4S36_10135 [XBG74792.1]
GH65 (2): V4S36_12550 [XBG75229.1]; V4S36_01715 [XBG75724.1]
GH73 (1): V4S36_06820 [XBG76639.1]
GH73+CBM50+CBM50+CBM50+CBM50+CBM50+CBM50+CBM50 (1): V4S36_01015 [XBG75594.1]
GH92 (1): V4S36_02425 [XBG75842.1]
GH125 (1): V4S36_02435 [XBG75844.1]
GH170 (1): V4S36_00240 [XBG75473.1]
GHnc (1): V4S36_04915 [XBG76674.1]
GT1 (2): V4S36_10690 (fragment) [XBG74894.1]; V4S36_10695 (PssD) (fragment) [XBG76720.1]
GT2 (10): V4S36_05070 [XBG76320.1]; V4S36_05135 (fragment) [XBG76332.1]; V4S36_13570 [XBG75405.1]; V4S36_12620 [XBG75241.1]; V4S36_05120 [XBG76330.1]; V4S36_10675 [XBG74891.1]; V4S36_05195 [XBG76676.1]; V4S36_05065 [XBG76319.1]; V4S36_11980 [XBG75127.1]; V4S36_05060 [XBG76318.1]
GT2+GT4 (1): V4S36_05110 [XBG76328.1]
GT4 (4): V4S36_11995 (GtfA) [XBG75130.1]; V4S36_10525 [XBG74863.1]; V4S36_05335 [XBG76370.1]; V4S36_05115 [XBG76329.1]
GT8 (2): V4S36_11990 (GtfB) [XBG75129.1]; V4S36_05600 [XBG76415.1]
GT28 (1): V4S36_03105 (MurG) [XBG75972.1]
GT32 (1): V4S36_10665 [XBG74889.1]
GT35 (1): V4S36_05695 [XBG76683.1]
GT51 (3): V4S36_06405 [XBG76561.1]; V4S36_08490 [XBG74495.1]; V4S36_01510 [XBG75686.1]
GT101 (1): V4S36_11985 (fragment) [XBG75128.1]
GT119 (2): V4S36_06685 [XBG76613.1]; V4S36_12085 [XBG75145.1]
GTnc (1): V4S36_05130 [XBG76675.1]
CE4 (1): V4S36_13480 [XBG75387.1]
CE9 (1): V4S36_06835 (NagA) [XBG74186.1]
CBM34+GH13 (2): V4S36_03245 [XBG75995.1]; V4S36_00945 [XBG75580.1]
CBM40+GH33 (1): V4S36_13325 [XBG75368.1]
CBM50 (2): V4S36_04360 [XBG76185.1]; V4S36_05895 [XBG76469.1]